Organism: Capsicum annuum
Source: MapMan bin assignment (PLAZA 5.0)

L-galactose biosynthesis pathway (15):
CAN.G1061.41 CAN.G115.4 CAN.G1263.21 CAN.G134.78 CAN.G134.99 CAN.G225.8 CAN.G225.9 CAN.G504.63 CAN.G554.10 CAN.G625.26 CAN.G641.42 CAN.G65.175 CAN.G696.22 CAN.G749.15 CAN.G82.11

L-gulose and D-gluconorate biosynthesis pathways (1):
CAN.G21.51

Transporter (2):
CAN.G265.3, CAN.G78.88

MapMan bin: Redox homeostasis > ascorbate-based redox regulation > ascorbate metabolism
Identifier: 10.5.6
Parent bin: Redox homeostasis > ascorbate-based redox regulation
Child terms with annotated genes: Redox homeostasis > ascorbate-based redox regulation > ascorbate metabolism > L-galactose biosynthesis pathway (15); Redox homeostasis > ascorbate-based redox regulation > ascorbate metabolism > L-gulose and D-gluconorate biosynthesis pathways (1); Redox homeostasis > ascorbate-based redox regulation > ascorbate metabolism > ascorbate transporter (2)
